Riboflavin biosynthesis in Lutibacter agarilyticus

Class: Cofactor biosynthesis. Proteins placed by automatic annotation (unreviewed entries).

Sub-pathway: 2-hydroxy-3-oxobutyl phosphate from D-ribulose 5-phosphate
Step 1 of 1: 3,4-dihydroxy-2-butanone-4-phosphate synthase (EC 4.1.99.12). Genes: ribB (SAMN06265371_10473, A0A238WVK3)
  D-ribulose 5-phosphate = (2S)-2-hydroxy-3-oxobutyl phosphate + formate + H(+) [RHEA:18457]

Sub-pathway: 5-amino-6-(D-ribitylamino)uracil from GTP
Step 2 of 4: diaminohydroxyphosphoribosylaminopyrimidine deaminase (EC 3.5.4.26); 5-amino-6-(5-phosphoribosylamino)uracil reductase (EC 1.1.1.193). Genes: SAMN06265371_104216 (A0A238WZN9)
  2,5-diamino-6-hydroxy-4-(5-phosphoribosylamino)-pyrimidine + H2O + H(+) = 5-amino-6-(5-phospho-D-ribosylamino)uracil + NH4(+) [RHEA:21868]
  5-amino-6-(5-phospho-D-ribitylamino)uracil + NADP(+) = 5-amino-6-(5-phospho-D-ribosylamino)uracil + NADPH + H(+) [RHEA:17845]

Sub-pathway: riboflavin from 2-hydroxy-3-oxobutyl phosphate and 5-amino-6-(D-ribitylamino)uracil
Step 1 of 2: 6,7-dimethyl-8-ribityllumazine synthase (EC 2.5.1.78). Genes: ribH (SAMN06265371_10124, A0A238V831)
  (2S)-2-hydroxy-3-oxobutyl phosphate + 5-amino-6-(D-ribitylamino)uracil = 6,7-dimethyl-8-(1-D-ribityl)lumazine + phosphate + 2 H2O + H(+) [RHEA:26152]
